Steroid biosynthesis - Ktedonobacteria bacterium brp13
KEGG pathway kbb00100
Organism: Ktedonobacteria bacterium brp13 (Prokaryotes > Bacteria > Chloroflexota > unclassified Ktedonobacteria)
Genes are placed on KEGG's reference pathway by orthology. The organism may not use every step.
Class: Metabolism > Lipid metabolism

[Reactions]
trans,trans-Farnesyl diphosphate => Presqualene diphosphate. 2 trans,trans-Farnesyl diphosphate <=> Diphosphate + Presqualene diphosphate (R00702, EC 2.5.1.21). Catalysed by farnesyl-diphosphate farnesyltransferase: ccbrp13_17810.
Presqualene diphosphate => Squalene. Presqualene diphosphate + NADPH + H+ <=> Diphosphate + Squalene + NADP+ (R02872, EC 2.5.1.21). Catalysed by farnesyl-diphosphate farnesyltransferase: ccbrp13_17810.
